Regulon: Zpz_sc00142.1.g00660.1.sm.mk targets (part 2 of 3)
Species: Zoysia pacifica
Database: PlantRegMap

Genes with the motif in their promoter, continued:
Zpz_sc00551.1.g00020.1.sm.mk, Zpz_sc00551.1.g00210.1.am.mkhc, Zpz_sc00551.1.g00220.1.am.mk, Zpz_sc00553.1.g00180.1.sm.mkhc, Zpz_sc00553.1.g00360.1.sm.mk, Zpz_sc00555.1.g00060.1.am.mk, Zpz_sc00559.1.g00250.1.am.mk, Zpz_sc00560.1.g00020.1.am.mk, Zpz_sc00560.1.g00310.1.am.mk, Zpz_sc00563.1.g00030.1.am.mk, Zpz_sc00563.1.g00260.1.am.mk, Zpz_sc00563.1.g00280.1.am.mk, Zpz_sc00565.1.g00420.1.sm.mk, Zpz_sc00568.1.g00210.1.am.mk, Zpz_sc00570.1.g00060.1.am.mk, Zpz_sc00572.1.g00050.1.sm.mk, Zpz_sc00576.1.g00090.1.am.mk, Zpz_sc00578.1.g00080.1.sm.mkhc, Zpz_sc00579.1.g00020.1.sm.mkhc, Zpz_sc00579.1.g00030.1.am.mk, Zpz_sc00582.1.g00140.1.am.mk, Zpz_sc00584.1.g00240.1.am.mk, Zpz_sc00588.1.g00240.1.am.mk, Zpz_sc00590.1.g00050.1.sm.mkhc, Zpz_sc00593.1.g00070.1.sm.mk,
Zpz_sc00593.1.g00100.1.am.mk, Zpz_sc00595.1.g00160.1.sm.mk, Zpz_sc00598.1.g00210.1.am.mk, Zpz_sc00598.1.g00260.1.sm.mk, Zpz_sc00599.1.g00100.1.am.mk, Zpz_sc00600.1.g00130.1.am.mk, Zpz_sc00601.1.g00100.1.am.mk, Zpz_sc00603.1.g00170.1.sm.mk, Zpz_sc00604.1.g00070.1.am.mk, Zpz_sc00605.1.g00060.1.am.mk, Zpz_sc00606.1.g00280.1.sm.mkhc, Zpz_sc00607.1.g00140.1.sm.mkhc, Zpz_sc00609.1.g00140.1.am.mk, Zpz_sc00610.1.g00070.1.am.mk, Zpz_sc00610.1.g00080.1.am.mk, Zpz_sc00610.1.g00250.1.am.mk, Zpz_sc00610.1.g00260.1.am.mk, Zpz_sc00611.1.g00120.1.am.mk, Zpz_sc00612.1.g00020.1.am.mk, Zpz_sc00615.1.g00050.1.sm.mk, Zpz_sc00616.1.g00010.1.sm.mk, Zpz_sc00622.1.g00090.1.am.mk, Zpz_sc00622.1.g00110.1.am.mk, Zpz_sc00625.1.g00040.1.am.mk, Zpz_sc00625.1.g00080.1.am.mk,
Zpz_sc00627.1.g00320.1.am.mk, Zpz_sc00628.1.g00240.1.sm.mkhc, Zpz_sc00628.1.g00250.1.sm.mkhc, Zpz_sc00629.1.g00010.1.sm.mkhc, Zpz_sc00631.1.g00280.1.am.mk, Zpz_sc00632.1.g00150.1.es.mkhc, Zpz_sc00635.1.g00200.1.sm.mkhc, Zpz_sc00635.1.g00270.1.am.mk, Zpz_sc00636.1.g00360.1.sm.mkhc, Zpz_sc00637.1.g00090.1.es.mkhc, Zpz_sc00637.1.g00140.1.am.mkhc, Zpz_sc00638.1.g00090.1.am.mk, Zpz_sc00640.1.g00070.1.am.mkhc, Zpz_sc00640.1.g00080.1.am.mk, Zpz_sc00643.1.g00160.1.sm.mk, Zpz_sc00646.1.g00170.1.am.mk, Zpz_sc00646.1.g00290.1.sm.mkhc, Zpz_sc00647.1.g00120.1.sm.mk, Zpz_sc00648.1.g00010.1.sm.mk, Zpz_sc00649.1.g00160.1.am.mk, Zpz_sc00651.1.g00130.1.am.mk, Zpz_sc00651.1.g00170.1.am.mk, Zpz_sc00652.1.g00270.1.am.mk, Zpz_sc00657.1.g00190.1.am.mk, Zpz_sc00657.1.g00350.1.sm.mkhc,
Zpz_sc00658.1.g00030.1.am.mk, Zpz_sc00660.1.g00180.1.am.mk, Zpz_sc00660.1.g00200.1.am.mk, Zpz_sc00661.1.g00060.1.sm.mkhc, Zpz_sc00665.1.g00180.1.sm.mkhc, Zpz_sc00665.1.g00190.1.sm.mk, Zpz_sc00669.1.g00020.1.sm.mk, Zpz_sc00669.1.g00130.1.am.mk, Zpz_sc00676.1.g00180.1.am.mk, Zpz_sc00676.1.g00230.1.am.mk, Zpz_sc00678.1.g00080.1.sm.mk, Zpz_sc00680.1.g00090.1.sm.mkhc, Zpz_sc00681.1.g00060.1.sm.mk, Zpz_sc00682.1.g00110.1.am.mk, Zpz_sc00682.1.g00120.1.sm.mkhc, Zpz_sc00684.1.g00230.1.am.mk, Zpz_sc00685.1.g00030.1.am.mk, Zpz_sc00687.1.g00120.1.sm.mkhc, Zpz_sc00687.1.g00180.1.sm.mkhc, Zpz_sc00690.1.g00100.1.sm.mk, Zpz_sc00690.1.g00110.1.sm.mk, Zpz_sc00694.1.g00070.1.sm.mkhc, Zpz_sc00695.1.g00050.1.sm.mk, Zpz_sc00696.1.g00060.1.am.mk, Zpz_sc00697.1.g00030.1.am.mk,
Zpz_sc00697.1.g00380.1.am.mk, Zpz_sc00698.1.g00080.1.sm.mkhc, Zpz_sc00699.1.g00080.1.am.mk, Zpz_sc00700.1.g00010.1.sm.mkhc, Zpz_sc00700.1.g00280.1.am.mk, Zpz_sc00702.1.g00050.1.am.mkhc, Zpz_sc00703.1.g00180.1.sm.mkhc, Zpz_sc00703.1.g00200.1.am.mk, Zpz_sc00706.1.g00070.1.sm.mk, Zpz_sc00707.1.g00030.1.am.mk, Zpz_sc00712.1.g00240.1.sm.mk, Zpz_sc00712.1.g00260.1.am.mk, Zpz_sc00721.1.g00060.1.am.mk, Zpz_sc00721.1.g00070.1.am.mkhc, Zpz_sc00724.1.g00020.1.sm.mk, Zpz_sc00724.1.g00070.1.am.mk, Zpz_sc00724.1.g00150.1.am.mk, Zpz_sc00725.1.g00160.1.sm.mk, Zpz_sc00727.1.g00010.1.am.mk, Zpz_sc00727.1.g00030.1.am.mk, Zpz_sc00727.1.g00120.1.sm.mk, Zpz_sc00728.1.g00060.1.am.mk, Zpz_sc00733.1.g00040.1.am.mkhc, Zpz_sc00733.1.g00080.1.sm.mk, Zpz_sc00733.1.g00270.1.sm.mkhc,
Zpz_sc00734.1.g00170.1.am.mk, Zpz_sc00736.1.g00050.1.es.mkhc, Zpz_sc00737.1.g00060.1.am.mk, Zpz_sc00738.1.g00070.1.am.mkhc, Zpz_sc00745.1.g00270.1.am.mk, Zpz_sc00746.1.g00180.1.es.mkhc, Zpz_sc00747.1.g00090.1.am.mk, Zpz_sc00747.1.g00110.1.am.mk, Zpz_sc00749.1.g00090.1.am.mk, Zpz_sc00751.1.g00070.1.am.mk, Zpz_sc00754.1.g00070.1.am.mk, Zpz_sc00756.1.g00110.1.am.mk, Zpz_sc00758.1.g00010.1.am.mk, Zpz_sc00758.1.g00030.1.am.mk, Zpz_sc00760.1.g00050.1.am.mk, Zpz_sc00760.1.g00170.1.sm.mk, Zpz_sc00761.1.g00020.1.am.mk, Zpz_sc00762.1.g00060.1.am.mk, Zpz_sc00764.1.g00050.1.sm.mk, Zpz_sc00764.1.g00330.1.am.mk, Zpz_sc00765.1.g00110.1.sm.mk, Zpz_sc00765.1.g00120.1.am.mk, Zpz_sc00765.1.g00160.1.sm.mk, Zpz_sc00767.1.g00120.1.am.mk, Zpz_sc00769.1.g00120.1.am.mk,
Zpz_sc00779.1.g00250.1.sm.mk, Zpz_sc00782.1.g00040.1.am.mkhc, Zpz_sc00782.1.g00280.1.am.mk, Zpz_sc00784.1.g00080.1.sm.mkhc, Zpz_sc00784.1.g00170.1.am.mk, Zpz_sc00785.1.g00030.1.sm.mkhc, Zpz_sc00785.1.g00040.1.sm.mk, Zpz_sc00787.1.g00020.1.sm.mk, Zpz_sc00787.1.g00030.1.sm.mk, Zpz_sc00787.1.g00040.1.sm.mkhc, Zpz_sc00787.1.g00060.1.es.mkhc, Zpz_sc00787.1.g00070.1.am.mkhc, Zpz_sc00788.1.g00120.1.sm.mkhc, Zpz_sc00789.1.g00040.1.sm.mk, Zpz_sc00790.1.g00010.1.sm.mk, Zpz_sc00790.1.g00040.1.am.mk, Zpz_sc00790.1.g00050.1.sm.mk, Zpz_sc00791.1.g00110.1.am.mk, Zpz_sc00792.1.g00130.1.sm.mk, Zpz_sc00794.1.g00230.1.am.mk, Zpz_sc00795.1.g00040.1.am.mk, Zpz_sc00796.1.g00010.1.am.mk, Zpz_sc00796.1.g00060.1.sm.mk, Zpz_sc00796.1.g00280.1.sm.mk, Zpz_sc00798.1.g00060.1.sm.mk,
Zpz_sc00798.1.g00070.1.am.mk, Zpz_sc00798.1.g00270.1.am.mk, Zpz_sc00800.1.g00110.1.am.mk, Zpz_sc00802.1.g00300.1.sm.mk, Zpz_sc00804.1.g00080.1.am.mk, Zpz_sc00804.1.g00090.1.sm.mkhc, Zpz_sc00804.1.g00130.1.sm.mkhc, Zpz_sc00804.1.g00140.1.am.mk, Zpz_sc00804.1.g00310.1.sm.mkhc, Zpz_sc00809.1.g00080.1.sm.mkhc, Zpz_sc00811.1.g00210.1.am.mk, Zpz_sc00814.1.g00030.1.am.mk, Zpz_sc00817.1.g00040.1.am.mk, Zpz_sc00818.1.g00160.1.am.mk, Zpz_sc00818.1.g00240.1.es.mkhc, Zpz_sc00821.1.g00140.1.am.mk, Zpz_sc00822.1.g00070.1.am.mk, Zpz_sc00822.1.g00080.1.am.mkhc, Zpz_sc00823.1.g00040.1.am.mk, Zpz_sc00823.1.g00170.1.am.mk, Zpz_sc00823.1.g00180.1.sm.mk, Zpz_sc00824.1.g00030.1.am.mk, Zpz_sc00825.1.g00060.1.sm.mk, Zpz_sc00827.1.g00030.1.sm.mk, Zpz_sc00829.1.g00010.1.am.mk,
Zpz_sc00829.1.g00040.1.am.mk, Zpz_sc00832.1.g00070.1.sm.mk, Zpz_sc00835.1.g00080.1.sm.mk, Zpz_sc00835.1.g00140.1.am.mk, Zpz_sc00836.1.g00050.1.am.mk, Zpz_sc00838.1.g00010.1.sm.mk, Zpz_sc00838.1.g00040.1.am.mk, Zpz_sc00839.1.g00100.1.sm.mk, Zpz_sc00842.1.g00140.1.am.mk, Zpz_sc00843.1.g00140.1.sm.mkhc, Zpz_sc00844.1.g00030.1.sm.mkhc, Zpz_sc00845.1.g00150.1.sm.mkhc, Zpz_sc00846.1.g00010.1.am.mk, Zpz_sc00850.1.g00090.1.am.mk, Zpz_sc00851.1.g00200.1.am.mk, Zpz_sc00851.1.g00250.1.am.mk, Zpz_sc00852.1.g00020.1.am.mk, Zpz_sc00853.1.g00010.1.am.mkhc, Zpz_sc00853.1.g00140.1.sm.mk, Zpz_sc00856.1.g00150.1.sm.mkhc, Zpz_sc00859.1.g00240.1.sm.mk, Zpz_sc00860.1.g00010.1.am.mk, Zpz_sc00866.1.g00090.1.am.mkhc, Zpz_sc00866.1.g00130.1.am.mk, Zpz_sc00872.1.g00040.1.am.mk,
Zpz_sc00872.1.g00060.1.am.mk, Zpz_sc00873.1.g00110.1.am.mk, Zpz_sc00875.1.g00130.1.sm.mk, Zpz_sc00876.1.g00020.1.sm.mkhc, Zpz_sc00876.1.g00090.1.sm.mk, Zpz_sc00877.1.g00110.1.am.mk, Zpz_sc00880.1.g00020.1.am.mk, Zpz_sc00880.1.g00180.1.am.mk, Zpz_sc00881.1.g00100.1.am.mk, Zpz_sc00882.1.g00080.1.am.mk, Zpz_sc00892.1.g00120.1.es.mkhc, Zpz_sc00892.1.g00140.1.es.mkhc, Zpz_sc00894.1.g00120.1.am.mkhc, Zpz_sc00895.1.g00040.1.am.mk, Zpz_sc00896.1.g00210.1.am.mk, Zpz_sc00900.1.g00230.1.am.mk, Zpz_sc00907.1.g00230.1.sm.mk, Zpz_sc00909.1.g00020.1.es.mkhc, Zpz_sc00909.1.g00050.1.sm.mk, Zpz_sc00911.1.g00100.1.sm.mkhc, Zpz_sc00911.1.g00150.1.sm.mk, Zpz_sc00915.1.g00070.1.sm.mkhc, Zpz_sc00916.1.g00050.1.sm.mk, Zpz_sc00917.1.g00220.1.am.mk, Zpz_sc00923.1.g00130.1.sm.mk,
Zpz_sc00927.1.g00140.1.am.mk, Zpz_sc00927.1.g00200.1.am.mk, Zpz_sc00928.1.g00260.1.am.mk, Zpz_sc00929.1.g00110.1.am.mk, Zpz_sc00929.1.g00150.1.sm.mk, Zpz_sc00931.1.g00190.1.am.mk, Zpz_sc00933.1.g00130.1.es.mkhc, Zpz_sc00933.1.g00150.1.am.mkhc, Zpz_sc00935.1.g00240.1.sm.mkhc, Zpz_sc00937.1.g00080.1.am.mk, Zpz_sc00940.1.g00220.1.am.mk, Zpz_sc00941.1.g00050.1.sm.mkhc, Zpz_sc00941.1.g00090.1.am.mkhc, Zpz_sc00943.1.g00110.1.sm.mk, Zpz_sc00945.1.g00180.1.am.mk, Zpz_sc00947.1.g00160.1.sm.mkhc, Zpz_sc00947.1.g00250.1.sm.mk, Zpz_sc00950.1.g00060.1.sm.mkhc, Zpz_sc00952.1.g00020.1.sm.mkhc, Zpz_sc00953.1.g00060.1.sm.mk, Zpz_sc00954.1.g00190.1.sm.mkhc, Zpz_sc00956.1.g00030.1.es.mkhc, Zpz_sc00957.1.g00040.1.es.mkhc, Zpz_sc00960.1.g00140.1.sm.mk, Zpz_sc00961.1.g00080.1.sm.mk,
Zpz_sc00964.1.g00020.1.sm.mk, Zpz_sc00965.1.g00070.1.es.mkhc, Zpz_sc00970.1.g00110.1.es.mkhc, Zpz_sc00970.1.g00140.1.sm.mk, Zpz_sc00970.1.g00150.1.sm.mkhc, Zpz_sc00970.1.g00180.1.am.mk, Zpz_sc00974.1.g00030.1.am.mk, Zpz_sc00975.1.g00040.1.am.mk, Zpz_sc00977.1.g00030.1.sm.mk, Zpz_sc00977.1.g00080.1.sm.mk, Zpz_sc00979.1.g00010.1.am.mk, Zpz_sc00980.1.g00130.1.sm.mk, Zpz_sc00980.1.g00170.1.sm.mkhc, Zpz_sc00981.1.g00050.1.am.mk, Zpz_sc00981.1.g00070.1.sm.mkhc, Zpz_sc00981.1.g00170.1.am.mk, Zpz_sc00982.1.g00020.1.sm.mk, Zpz_sc00982.1.g00040.1.sm.mkhc, Zpz_sc00982.1.g00230.1.am.mk, Zpz_sc00985.1.g00080.1.am.mk, Zpz_sc00985.1.g00090.1.sm.mk, Zpz_sc00986.1.g00050.1.sm.mk, Zpz_sc00986.1.g00060.1.am.mk, Zpz_sc00988.1.g00140.1.am.mk, Zpz_sc00989.1.g00100.1.am.mk,
Zpz_sc00990.1.g00090.1.sm.mk, Zpz_sc00991.1.g00170.1.am.mk, Zpz_sc00995.1.g00020.1.am.mk, Zpz_sc00997.1.g00030.1.sm.mkhc, Zpz_sc00997.1.g00040.1.am.mk, Zpz_sc00998.1.g00010.1.am.mk, Zpz_sc00999.1.g00090.1.sm.mkhc, Zpz_sc01000.1.g00010.1.am.mk, Zpz_sc01003.1.g00110.1.sm.mkhc, Zpz_sc01005.1.g00010.1.sm.mkhc, Zpz_sc01005.1.g00150.1.am.mk, Zpz_sc01008.1.g00010.1.am.mk, Zpz_sc01011.1.g00040.1.am.mk, Zpz_sc01012.1.g00060.1.am.mk, Zpz_sc01012.1.g00070.1.am.mk, Zpz_sc01013.1.g00190.1.am.mk, Zpz_sc01017.1.g00110.1.am.mk, Zpz_sc01019.1.g00150.1.sm.mkhc, Zpz_sc01021.1.g00090.1.am.mk, Zpz_sc01023.1.g00020.1.sm.mkhc, Zpz_sc01028.1.g00100.1.sm.mkhc, Zpz_sc01030.1.g00060.1.sm.mk, Zpz_sc01032.1.g00170.1.sm.mk, Zpz_sc01033.1.g00040.1.am.mkhc, Zpz_sc01033.1.g00050.1.sm.mk,
Zpz_sc01034.1.g00020.1.am.mkhc, Zpz_sc01034.1.g00080.1.am.mk, Zpz_sc01035.1.g00090.1.am.mk, Zpz_sc01036.1.g00080.1.sm.mk, Zpz_sc01037.1.g00040.1.am.mk, Zpz_sc01040.1.g00090.1.am.mk, Zpz_sc01041.1.g00110.1.am.mk, Zpz_sc01042.1.g00090.1.sm.mk, Zpz_sc01044.1.g00030.1.am.mk, Zpz_sc01045.1.g00280.1.am.mk, Zpz_sc01046.1.g00080.1.am.mk, Zpz_sc01048.1.g00200.1.sm.mk, Zpz_sc01050.1.g00040.1.sm.mk, Zpz_sc01053.1.g00080.1.am.mk, Zpz_sc01054.1.g00030.1.es.mkhc, Zpz_sc01054.1.g00100.1.am.mk, Zpz_sc01055.1.g00240.1.am.mk, Zpz_sc01057.1.g00010.1.am.mk, Zpz_sc01057.1.g00120.1.sm.mk, Zpz_sc01059.1.g00120.1.es.mkhc, Zpz_sc01063.1.g00040.1.sm.mkhc, Zpz_sc01065.1.g00070.1.am.mk, Zpz_sc01066.1.g00270.1.am.mk, Zpz_sc01067.1.g00130.1.sm.mkhc, Zpz_sc01067.1.g00260.1.am.mk,
Zpz_sc01069.1.g00050.1.sm.mkhc, Zpz_sc01071.1.g00140.1.am.mk, Zpz_sc01072.1.g00190.1.am.mk, Zpz_sc01073.1.g00060.1.sm.mkhc, Zpz_sc01074.1.g00160.1.am.mk, Zpz_sc01074.1.g00190.1.sm.mkhc, Zpz_sc01075.1.g00030.1.am.mk, Zpz_sc01076.1.g00010.1.am.mk, Zpz_sc01080.1.g00200.1.sm.mkhc, Zpz_sc01082.1.g00080.1.sm.mkhc, Zpz_sc01086.1.g00100.1.sm.mkhc, Zpz_sc01087.1.g00110.1.sm.mk, Zpz_sc01088.1.g00140.1.am.mkhc, Zpz_sc01088.1.g00150.1.sm.mk, Zpz_sc01088.1.g00240.1.sm.mk, Zpz_sc01089.1.g00020.1.am.mk, Zpz_sc01089.1.g00180.1.am.mk, Zpz_sc01089.1.g00190.1.sm.mk, Zpz_sc01092.1.g00100.1.sm.mk, Zpz_sc01096.1.g00050.1.sm.mkhc, Zpz_sc01096.1.g00150.1.sm.mkhc, Zpz_sc01101.1.g00260.1.sm.mk, Zpz_sc01103.1.g00170.1.am.mk, Zpz_sc01105.1.g00180.1.sm.mkhc, Zpz_sc01106.1.g00090.1.am.mk,
Zpz_sc01107.1.g00170.1.sm.mkhc, Zpz_sc01108.1.g00010.1.sm.mk, Zpz_sc01109.1.g00080.1.sm.mkhc, Zpz_sc01112.1.g00080.1.am.mk, Zpz_sc01115.1.g00260.1.sm.mk, Zpz_sc01116.1.g00090.1.sm.mk, Zpz_sc01117.1.g00050.1.sm.mk, Zpz_sc01119.1.g00090.1.am.mk, Zpz_sc01123.1.g00070.1.am.mk, Zpz_sc01123.1.g00080.1.am.mk, Zpz_sc01125.1.g00080.1.sm.mkhc, Zpz_sc01130.1.g00120.1.sm.mkhc, Zpz_sc01130.1.g00140.1.sm.mk, Zpz_sc01131.1.g00180.1.am.mk, Zpz_sc01133.1.g00010.1.am.mkhc, Zpz_sc01134.1.g00100.1.am.mk, Zpz_sc01138.1.g00070.1.sm.mkhc, Zpz_sc01139.1.g00010.1.am.mkhc, Zpz_sc01140.1.g00080.1.am.mk, Zpz_sc01141.1.g00020.1.am.mkhc, Zpz_sc01142.1.g00060.1.sm.mkhc, Zpz_sc01143.1.g00100.1.am.mk, Zpz_sc01144.1.g00060.1.sm.mk, Zpz_sc01154.1.g00010.1.am.mk, Zpz_sc01155.1.g00060.1.am.mk,
Zpz_sc01158.1.g00130.1.am.mk, Zpz_sc01161.1.g00040.1.am.mk, Zpz_sc01161.1.g00210.1.am.mk, Zpz_sc01162.1.g00130.1.am.mk, Zpz_sc01162.1.g00190.1.sm.mkhc, Zpz_sc01163.1.g00090.1.am.mk, Zpz_sc01165.1.g00140.1.am.mk, Zpz_sc01165.1.g00190.1.am.mkhc, Zpz_sc01165.1.g00230.1.sm.mk, Zpz_sc01167.1.g00110.1.am.mk, Zpz_sc01171.1.g00040.1.sm.mk, Zpz_sc01171.1.g00160.1.am.mk, Zpz_sc01173.1.g00010.1.am.mk, Zpz_sc01173.1.g00120.1.am.mk, Zpz_sc01174.1.g00090.1.am.mkhc, Zpz_sc01176.1.g00100.1.am.mk, Zpz_sc01186.1.g00040.1.sm.mk, Zpz_sc01187.1.g00010.1.sm.mk, Zpz_sc01187.1.g00050.1.am.mk, Zpz_sc01188.1.g00110.1.sm.mk, Zpz_sc01188.1.g00120.1.am.mk, Zpz_sc01193.1.g00060.1.sm.mkhc, Zpz_sc01194.1.g00090.1.am.mk, Zpz_sc01196.1.g00200.1.sm.mk, Zpz_sc01197.1.g00030.1.sm.mkhc,
Zpz_sc01197.1.g00040.1.sm.mk, Zpz_sc01198.1.g00160.1.am.mk, Zpz_sc01198.1.g00200.1.am.mk, Zpz_sc01203.1.g00110.1.am.mkhc, Zpz_sc01208.1.g00040.1.am.mk, Zpz_sc01214.1.g00030.1.am.mk, Zpz_sc01215.1.g00090.1.am.mk, Zpz_sc01216.1.g00020.1.am.mk, Zpz_sc01216.1.g00150.1.am.mk, Zpz_sc01218.1.g00040.1.sm.mkhc, Zpz_sc01221.1.g00180.1.sm.mkhc, Zpz_sc01221.1.g00220.1.sm.mk, Zpz_sc01223.1.g00040.1.sm.mk, Zpz_sc01224.1.g00050.1.am.mkhc, Zpz_sc01224.1.g00180.1.am.mk, Zpz_sc01225.1.g00020.1.sm.mkhc, Zpz_sc01225.1.g00190.1.am.mk, Zpz_sc01229.1.g00010.1.am.mk, Zpz_sc01229.1.g00220.1.am.mk, Zpz_sc01231.1.g00060.1.sm.mk, Zpz_sc01235.1.g00220.1.sm.mk, Zpz_sc01236.1.g00090.1.sm.mkhc, Zpz_sc01237.1.g00050.1.am.mkhc, Zpz_sc01240.1.g00020.1.sm.mk, Zpz_sc01243.1.g00130.1.am.mk,
Zpz_sc01246.1.g00060.1.am.mk, Zpz_sc01247.1.g00140.1.sm.mkhc, Zpz_sc01249.1.g00090.1.sm.mk, Zpz_sc01249.1.g00170.1.sm.mk, Zpz_sc01250.1.g00070.1.sm.mk, Zpz_sc01250.1.g00170.1.sm.mkhc, Zpz_sc01251.1.g00030.1.sm.mkhc, Zpz_sc01251.1.g00220.1.am.mk, Zpz_sc01256.1.g00010.1.am.mk, Zpz_sc01256.1.g00020.1.sm.mk, Zpz_sc01258.1.g00040.1.am.mkhc, Zpz_sc01261.1.g00010.1.sm.mk, Zpz_sc01264.1.g00070.1.am.mk, Zpz_sc01264.1.g00080.1.sm.mk, Zpz_sc01265.1.g00100.1.am.mk, Zpz_sc01266.1.g00270.1.sm.mkhc, Zpz_sc01268.1.g00040.1.sm.mk, Zpz_sc01269.1.g00160.1.sm.mkhc, Zpz_sc01270.1.g00060.1.sm.mk, Zpz_sc01274.1.g00010.1.am.mk, Zpz_sc01274.1.g00060.1.sm.mk, Zpz_sc01275.1.g00010.1.am.mk, Zpz_sc01279.1.g00120.1.am.mk, Zpz_sc01280.1.g00150.1.am.mk, Zpz_sc01282.1.g00080.1.sm.mk,
Zpz_sc01284.1.g00050.1.sm.mkhc, Zpz_sc01284.1.g00080.1.am.mkhc, Zpz_sc01287.1.g00190.1.am.mk, Zpz_sc01293.1.g00090.1.sm.mk, Zpz_sc01294.1.g00170.1.sm.mk, Zpz_sc01296.1.g00030.1.am.mk, Zpz_sc01297.1.g00030.1.am.mkhc, Zpz_sc01299.1.g00010.1.am.mk, Zpz_sc01305.1.g00150.1.am.mk, Zpz_sc01307.1.g00040.1.sm.mk, Zpz_sc01315.1.g00220.1.sm.mk, Zpz_sc01317.1.g00100.1.am.mk, Zpz_sc01318.1.g00010.1.am.mk, Zpz_sc01321.1.g00020.1.am.mk, Zpz_sc01325.1.g00130.1.sm.mk, Zpz_sc01326.1.g00020.1.am.mk, Zpz_sc01326.1.g00030.1.am.mk, Zpz_sc01332.1.g00070.1.am.mk, Zpz_sc01332.1.g00080.1.am.mk, Zpz_sc01338.1.g00040.1.sm.mk, Zpz_sc01339.1.g00100.1.sm.mk, Zpz_sc01347.1.g00060.1.am.mk, Zpz_sc01348.1.g00010.1.am.mk, Zpz_sc01348.1.g00040.1.sm.mkhc, Zpz_sc01350.1.g00130.1.am.mk,
Zpz_sc01352.1.g00010.1.am.mk, Zpz_sc01352.1.g00200.1.am.mk, Zpz_sc01355.1.g00070.1.am.mk, Zpz_sc01358.1.g00040.1.sm.mkhc, Zpz_sc01360.1.g00070.1.sm.mkhc, Zpz_sc01360.1.g00100.1.am.mk, Zpz_sc01360.1.g00190.1.sm.mkhc, Zpz_sc01370.1.g00150.1.am.mk, Zpz_sc01372.1.g00020.1.am.mk, Zpz_sc01372.1.g00030.1.am.mk, Zpz_sc01372.1.g00080.1.sm.mkhc, Zpz_sc01372.1.g00090.1.am.mk, Zpz_sc01372.1.g00150.1.sm.mkhc, Zpz_sc01372.1.g00180.1.am.mk, Zpz_sc01374.1.g00020.1.am.mk, Zpz_sc01379.1.g00020.1.am.mk, Zpz_sc01379.1.g00060.1.am.mk, Zpz_sc01386.1.g00020.1.sm.mkhc, Zpz_sc01387.1.g00120.1.am.mkhc, Zpz_sc01389.1.g00110.1.am.mk, Zpz_sc01392.1.g00020.1.sm.mkhc, Zpz_sc01393.1.g00080.1.sm.mkhc, Zpz_sc01395.1.g00030.1.am.mk, Zpz_sc01395.1.g00040.1.sm.mk, Zpz_sc01395.1.g00090.1.am.mk,
Zpz_sc01397.1.g00120.1.sm.mkhc, Zpz_sc01401.1.g00010.1.am.mkhc, Zpz_sc01401.1.g00030.1.sm.mk, Zpz_sc01401.1.g00080.1.am.mkhc, Zpz_sc01401.1.g00120.1.am.mk, Zpz_sc01401.1.g00130.1.sm.mkhc, Zpz_sc01403.1.g00170.1.sm.mk, Zpz_sc01406.1.g00030.1.sm.mk, Zpz_sc01406.1.g00100.1.am.mk, Zpz_sc01408.1.g00190.1.am.mk, Zpz_sc01419.1.g00080.1.am.mkhc, Zpz_sc01422.1.g00130.1.sm.mk, Zpz_sc01423.1.g00020.1.am.mk, Zpz_sc01428.1.g00050.1.am.mk, Zpz_sc01435.1.g00150.1.am.mk, Zpz_sc01438.1.g00080.1.am.mkhc, Zpz_sc01444.1.g00040.1.sm.mk, Zpz_sc01444.1.g00050.1.es.mkhc, Zpz_sc01444.1.g00080.1.am.mk, Zpz_sc01445.1.g00090.1.sm.mkhc, Zpz_sc01446.1.g00080.1.am.mk, Zpz_sc01451.1.g00020.1.sm.mk, Zpz_sc01455.1.g00060.1.am.mk, Zpz_sc01455.1.g00150.1.sm.mkhc, Zpz_sc01458.1.g00120.1.sm.mk,
Zpz_sc01463.1.g00130.1.sm.mkhc, Zpz_sc01464.1.g00070.1.am.mk, Zpz_sc01466.1.g00050.1.sm.mk, Zpz_sc01473.1.g00010.1.am.mk, Zpz_sc01474.1.g00010.1.am.mk, Zpz_sc01476.1.g00180.1.am.mk, Zpz_sc01479.1.g00200.1.am.mk, Zpz_sc01481.1.g00080.1.am.mk, Zpz_sc01483.1.g00120.1.sm.mkhc, Zpz_sc01486.1.g00020.1.sm.mkhc, Zpz_sc01487.1.g00060.1.am.mk, Zpz_sc01488.1.g00100.1.sm.mkhc, Zpz_sc01490.1.g00050.1.am.mk, Zpz_sc01498.1.g00130.1.sm.mk, Zpz_sc01502.1.g00120.1.am.mk, Zpz_sc01506.1.g00120.1.sm.mkhc, Zpz_sc01512.1.g00030.1.am.mkhc, Zpz_sc01513.1.g00080.1.am.mk, Zpz_sc01519.1.g00030.1.es.mkhc, Zpz_sc01523.1.g00010.1.am.mk, Zpz_sc01526.1.g00170.1.am.mk, Zpz_sc01528.1.g00180.1.am.mk, Zpz_sc01528.1.g00190.1.am.mk, Zpz_sc01534.1.g00080.1.sm.mkhc, Zpz_sc01535.1.g00040.1.sm.mk,
Zpz_sc01539.1.g00210.1.am.mk, Zpz_sc01540.1.g00150.1.am.mk, Zpz_sc01541.1.g00080.1.sm.mkhc, Zpz_sc01546.1.g00110.1.am.mkhc, Zpz_sc01551.1.g00090.1.es.mkhc, Zpz_sc01551.1.g00100.1.am.mk, Zpz_sc01552.1.g00080.1.sm.mk, Zpz_sc01554.1.g00050.1.sm.mk, Zpz_sc01560.1.g00130.1.am.mk, Zpz_sc01564.1.g00030.1.am.mk, Zpz_sc01567.1.g00030.1.sm.mk, Zpz_sc01568.1.g00050.1.sm.mk, Zpz_sc01572.1.g00130.1.es.mkhc, Zpz_sc01575.1.g00030.1.sm.mk, Zpz_sc01576.1.g00090.1.am.mk, Zpz_sc01580.1.g00050.1.sm.mkhc, Zpz_sc01581.1.g00140.1.sm.mkhc, Zpz_sc01583.1.g00040.1.am.mk, Zpz_sc01588.1.g00030.1.am.mk, Zpz_sc01589.1.g00020.1.am.mk, Zpz_sc01589.1.g00040.1.am.mk, Zpz_sc01589.1.g00050.1.am.mk, Zpz_sc01591.1.g00010.1.am.mkhc, Zpz_sc01592.1.g00070.1.am.mk, Zpz_sc01599.1.g00010.1.am.mk,
Zpz_sc01605.1.g00080.1.am.mk, Zpz_sc01610.1.g00150.1.es.mkhc, Zpz_sc01610.1.g00210.1.am.mk, Zpz_sc01610.1.g00240.1.am.mkhc, Zpz_sc01611.1.g00020.1.am.mk, Zpz_sc01612.1.g00070.1.sm.mk, Zpz_sc01612.1.g00090.1.am.mk, Zpz_sc01614.1.g00120.1.am.mk, Zpz_sc01614.1.g00130.1.am.mk, Zpz_sc01615.1.g00010.1.sm.mkhc, Zpz_sc01619.1.g00140.1.am.mk, Zpz_sc01624.1.g00140.1.am.mk, Zpz_sc01625.1.g00060.1.am.mk, Zpz_sc01628.1.g00020.1.am.mk, Zpz_sc01628.1.g00030.1.am.mk, Zpz_sc01631.1.g00070.1.am.mk, Zpz_sc01633.1.g00070.1.am.mk, Zpz_sc01634.1.g00060.1.am.mk, Zpz_sc01635.1.g00010.1.am.mk, Zpz_sc01638.1.g00040.1.sm.mkhc, Zpz_sc01640.1.g00060.1.sm.mk, Zpz_sc01642.1.g00010.1.am.mk, Zpz_sc01646.1.g00090.1.sm.mk, Zpz_sc01649.1.g00060.1.am.mk, Zpz_sc01654.1.g00010.1.am.mk,
Zpz_sc01657.1.g00140.1.am.mkhc, Zpz_sc01658.1.g00110.1.am.mk, Zpz_sc01662.1.g00200.1.am.mk, Zpz_sc01668.1.g00070.1.sm.mk, Zpz_sc01668.1.g00170.1.am.mk, Zpz_sc01670.1.g00010.1.am.mk, Zpz_sc01671.1.g00070.1.am.mkhc, Zpz_sc01671.1.g00080.1.am.mk, Zpz_sc01671.1.g00170.1.sm.mk, Zpz_sc01672.1.g00030.1.sm.mk, Zpz_sc01677.1.g00110.1.sm.mkhc, Zpz_sc01678.1.g00100.1.sm.mk, Zpz_sc01680.1.g00030.1.sm.mkhc, Zpz_sc01680.1.g00040.1.am.mk, Zpz_sc01682.1.g00130.1.am.mk, Zpz_sc01690.1.g00050.1.am.mkhc, Zpz_sc01696.1.g00020.1.am.mk, Zpz_sc01697.1.g00110.1.am.mk, Zpz_sc01698.1.g00060.1.am.mk, Zpz_sc01698.1.g00070.1.am.mk, Zpz_sc01699.1.g00030.1.am.mkhc, Zpz_sc01699.1.g00110.1.sm.mkhc, Zpz_sc01705.1.g00040.1.am.mk, Zpz_sc01707.1.g00240.1.am.mk, Zpz_sc01709.1.g00100.1.am.mk,
Zpz_sc01711.1.g00070.1.sm.mk, Zpz_sc01718.1.g00040.1.sm.mkhc, Zpz_sc01718.1.g00050.1.sm.mk, Zpz_sc01721.1.g00170.1.sm.mkhc, Zpz_sc01723.1.g00040.1.am.mk, Zpz_sc01727.1.g00070.1.sm.mk, Zpz_sc01727.1.g00130.1.am.mk, Zpz_sc01728.1.g00030.1.sm.mkhc, Zpz_sc01731.1.g00080.1.am.mk, Zpz_sc01734.1.g00030.1.am.mk, Zpz_sc01737.1.g00080.1.sm.mk, Zpz_sc01744.1.g00060.1.am.mk, Zpz_sc01749.1.g00060.1.am.mk, Zpz_sc01757.1.g00050.1.am.mk, Zpz_sc01758.1.g00020.1.am.mk, Zpz_sc01767.1.g00020.1.am.mk, Zpz_sc01778.1.g00030.1.am.mk, Zpz_sc01778.1.g00040.1.sm.mk, Zpz_sc01791.1.g00050.1.am.mk, Zpz_sc01792.1.g00010.1.am.mk, Zpz_sc01793.1.g00090.1.sm.mkhc, Zpz_sc01796.1.g00110.1.sm.mkhc, Zpz_sc01796.1.g00120.1.am.mk, Zpz_sc01799.1.g00070.1.sm.mk, Zpz_sc01803.1.g00160.1.sm.mkhc
